3-phosphoinositide biosynthesis

Organism: Tarenaya hassleriana
Source: SpiderflowerCyc enzyme list, placed on PMN pathways by enzyme name (computationally predicted pathway/genome database)

Steps:
1. a CDP-diacylglycerol + myo-inositol => a 1-phosphatidyl-1D-myo-inositol + CMP + H+ (EC 2.7.8.11; 2.7.8.11-RXN)
   enzyme: phosphatidylinositol synthase, encoded by LOC104824762, LOC104807810
2. a 1-phosphatidyl-1D-myo-inositol + ATP => a 1-phosphatidyl-1D-myo-inositol 3-phosphate + ADP + H+ (EC 2.7.1.137; 1-PHOSPHATIDYLINOSITOL-3-KINASE-RXN)
   enzyme: phosphatidylinositol 3-kinase, encoded by LOC104823649, LOC104826120, LOC104809607
3. a 1-phosphatidyl-1D-myo-inositol 3-phosphate + ATP => 1-phosphatidyl-1D-myo-inositol 3,5-bisphosphate + ADP + H+ (EC 2.7.1.150; 2.7.1.150-RXN)
   enzyme: phosphatidylinositol-3-phosphate 5-kinase, encoded by LOC104816059, LOC104823015, LOC104825128, LOC104807025, LOC104810391
   follows step 4
4. 1-phosphatidyl-1D-myo-inositol 3,5-bisphosphate + H2O => a 1-phosphatidyl-1D-myo-inositol 3-phosphate + phosphate (EC 3.1.3; RXN-10938)
   enzyme: PI(3,5)P25'phosphatase, encoded by LOC104812270, LOC104813202, LOC104815609, LOC104822626, LOC104799605, LOC104802333, LOC104808061, LOC104810575, LOC104810980
5. a 1-phosphatidyl-1D-myo-inositol + ATP => a 1-phosphatidyl-1D-myo-inositol 4-phosphate + ADP + H+ (EC 2.7.1.67; 1-PHOSPHATIDYLINOSITOL-KINASE-RXN)
   enzyme: phosphatidylinositol 4-kinase, encoded by LOC104817361, LOC104820984, LOC104821988, LOC104823613, LOC104800034, LOC104824051, LOC104824378, LOC104801371, LOC104802075, LOC104804915, LOC104805215, LOC104808472, LOC104809325
   follows step 1
6. a 1-phosphatidyl-1D-myo-inositol 4-phosphate + ATP => a 1-phosphatidyl-1D-myo-inositol 4,5-bisphosphate + ADP + H+ (EC 2.7.1.68; 2.7.1.68-RXN)
   enzyme: phosphatidylinositol 4 phosphate 5 kinase, encoded by LOC104814106, LOC104814452, LOC104816362, LOC104817037, LOC104817173, LOC104819136, LOC104819262, LOC104800182, LOC104800228, LOC104824401, LOC104824761, LOC104801380, LOC104825863, LOC104826922, LOC104804438, LOC104807969, LOC104809054, LOC104809598, LOC104809769, LOC104826728
7. a 1-phosphatidyl-1D-myo-inositol 4,5-bisphosphate + ATP => 1-phosphatidyl-1D-myo-inositol 3,4,5-trisphosphate + ADP + H+ (EC 2.7.1.153; 2.7.1.153-RXN)
   no enzyme is linked to this step in the database
8. a 1-phosphatidyl-1D-myo-inositol 4-phosphate + ATP => a 1-phosphatidyl-1D-myo-inositol 3,4-bisphosphate + ADP + H+ (EC 2.7.1.154; 2.7.1.154-RXN)
   no enzyme is linked to this step in the database
   follows step 5

Genes (52): LOC104824762, LOC104807810, LOC104823649, LOC104826120, LOC104809607, LOC104816059, LOC104823015, LOC104825128, LOC104807025, LOC104810391, LOC104812270, LOC104813202, LOC104815609, LOC104822626, LOC104799605, LOC104802333, LOC104808061, LOC104810575, LOC104810980, LOC104817361, LOC104820984, LOC104821988, LOC104823613, LOC104800034, LOC104824051, LOC104824378, LOC104801371, LOC104802075, LOC104804915, LOC104805215, LOC104808472, LOC104809325, LOC104814106, LOC104814452, LOC104816362, LOC104817037, LOC104817173, LOC104819136, LOC104819262, LOC104800182, LOC104800228, LOC104824401, LOC104824761, LOC104801380, LOC104825863, LOC104826922, LOC104804438, LOC104807969, LOC104809054, LOC104809598, LOC104809769, LOC104826728

Identifier: PWY-6352
Synonyms: phosphatidylinositol-3,4-bisphosphate biosynthesis; phosphatidylinositol 3-phosphate biosynthesis; phosphatidylinositol-3,4,5-triphosphate biosynthesis
Pathway class: Phospholipid Biosynthesis
Linked pathways: myo-inositol -> myo-inositol biosynthesis
Evidence in the reference record: computational

Summary (from the reference record of this pathway):
Phosphoinositides play a key role in signal transduction in the eukaryotic cell, transmitting signals from the cell surface to modulate intracellular processes. One well known phosphoinositide pathway produces the secondary messengers D-myo-inositol (1,4,5)-trisphosphate and diacylglycerol and is described in D-myo-inositol (1,4,5)-trisphosphate biosynthesis.

The 3-phosphoinositide pathway described here is another one of the major pathways of intracellular signal transduction. At the center of this pathway are the phosphatidylinositol 3-kinases (PI 3-kinases), enzymes that produce the monophosphate phosphatidylinositol 3-phosphate, the bisphosphate phosphatidylinositol 3,4-bisphosphate and the trisphosphate phosphatidylinositol 3,4,5-trisphosphate, all important compounds in signaling cascades that influences a wide variety of cellular functions.

The 3-phosphoinositide pathway has been implicated in growth factor-dependent mitogenesis, membrane ruffling and glucose uptake, cell proliferation, oncogenic transformation, cell survival, cell migration, and intracellular protein trafficking. [PMID 8086005]. Some of the products of the PI 3-kinases, namely phosphatidylinositol 3,4-bisphosphate and the trisphosphate phosphatidylinositol 3,4,5-trisphosphate, are almost absent in quiescent cells but are produced rapidly upon stimulation by a variety of factors, suggesting a likely function as second messengers. In addition, these compounds do not seem to be substrates for phospholipases C [PMID 2553693], and it has been proposed that they may act via the activation of certain protein kinases such as Akt/RAC/PKB and certain protein kinase C isoforms [PMID 8181054, 7798235].

The enzymes responsible for the generation of 3' phosphoinositides, phosphatidylinositol 3-kinases, have been assigned to three classes based on structural similarity, substrate specificity, and probable mechanism of activation [PMID 9247130].

Class I is composed of heterodimeric enzymes, each containing one catalytic subunit, encoded by PIK3CA, PIK3CB, PIK3CG or PIK3CD, and one regulatory subunit, encoded by PIK3R1, PIK3R2, PIK3R3, PIK3R5 or PIK3R6. Even though all class I enzymes can phosphorylate in vitro phosphatidylinositol, a 1-phosphatidyl-1D-myo-inositol 4-phosphate and a 1-phosphatidyl-1D-myo-inositol 4,5-bisphosphate, only the later is beleived to be the in vivo substrate (EC 2.7.1.153).

Class II enzymes are monomeric proteins that are distinguished by a carboxy-terminal C2 (CalB) Ca2+-binding domain [PMID 9632630], and are encoded by PIK3C2A, PIK3C2B and PIK3C2G. They accept several types of substrates, and are the only mammalian enzyme thought to catalyze EC 2.7.1.154.

Class III enzymes are heterodimeric, composed of a catalytic subunit (PIK3C3) and a regulatory subunit (PIK3R4). These enzymes, which are homologs of the yeast Vps34p protein, can only phosphorylate an L-1-phosphatidyl-inositol (EC 2.7.1.137).
